Organism: Brassica rapa
Source: MapMan bin assignment (PLAZA 5.0)

Genes assigned to this bin (1):
- BraSC37t46134Z

MapMan bin: Cell cycle organisation > mitosis and meiosis > sister chromatid separation > spindle assembly checkpoint machinery > checkpoint protein (MAD1)
Identifier: 13.3.4.5.3
Parent bin: Cell cycle organisation > mitosis and meiosis > sister chromatid separation > spindle assembly checkpoint machinery
